Cell Envelope Biosynthesis in Gordonia aichiensis NBRC 108223
Subsystem of EMBL GEMs Gordonia aichiensis NBRC 108223, a genome-scale metabolic model of Gordonia aichiensis NBRC 108223. It holds 64 reactions and 52 genes.
The model file names no subsystems; reactions are grouped by the subsystem or pathway that their identifiers have in BiGG, VMH, KEGG or MetaCyc, so a group may be only a fragment of its pathway.

- 2 D-Alanine + ATP ⇌ ADP + D-Alanyl-D-alanine + H+ + Phosphate in the cytosol. D-alanine-D-alanine ligase (reversible) (EC 6.3.2.4), encoded by WP_005171337.1.
- D-Alanyl-D-alanine + ATP + UDP-N-acetylmuramoyl-L-alanyl-D-gamma-glutamyl-meso-2,6-diaminopimelate → ADP + H+ + Phosphate + UDP-N-acetylmuramoyl-L-alanyl-D-glutamyl-meso-2,6-diaminopimeloyl-D-alanyl-D-alanine in the cytosol. UDP-N-acetylmuramoyl-L-alanyl-D-glutamyl-meso-2,6-diaminopimeloyl-D-alanyl-D-alanine synthetase (EC 6.3.2.10), encoded by WP_005171340.1.
- Undecaprenyl phosphate + UDP-N-acetylmuramoyl-L-alanyl-D-glutamyl-meso-2,6-diaminopimeloyl-D-alanyl-D-alanine → Undecaprenyl-diphospho-N-acetylmuramoyl-L-alanyl-D-glutamyl-meso-2,6-diaminopimeloyl-D-alanyl-D-alanine + UMP in the cytosol. Phospho-N-acetylmuramoyl-pentapeptide-transferase (meso-2,6-diaminopimelate) (EC 2.7.8.13), encoded by WP_005176345.1.
- UDP-N-acetyl-D-glucosamine + Undecaprenyl-diphospho-N-acetylmuramoyl-L-alanyl-D-glutamyl-meso-2,6-diaminopimeloyl-D-alanyl-D-alanine → H+ + Undecaprenyl-diphospho-N-acetylmuramoyl-(N-acetylglucosamine)-L-ala-D-glu-meso-2,6-diaminopimeloyl-D-ala-D-ala + UDP in the cytosol. UDP-N-acetylglucosamine-N-acetylmuramyl-(pentapeptide)pyrophosphoryl-undecaprenol N-acetylglucosamine transferase (EC 2.4.1.227), encoded by WP_005176361.1.
- Ethanolamine → Acetaldehyde + Ammonium in the cytosol. Ethanolamine ammonia-lyase (EC 4.3.1.7), encoded by WP_005175652.1 and WP_005175654.1.
- ATP [cytosol] + CoA [cytosol] + Decanoate (n-C10:0) [periplasm] + H+ [periplasm] → AMP [cytosol] + Decanoyl-CoA (n-C10:0CoA) [cytosol] + H+ [cytosol] + Diphosphate [cytosol]. Fatty-acid-CoA ligase (decanoate transport via vectoral Co-A coupling), encoded by WP_005168989.1 or WP_005169376.1 or WP_005171941.1 or WP_005174548.1 or WP_005175062.1 or WP_005175102.1 or WP_005175707.1 or WP_040518864.1 or WP_085950611.1.
- Decanoyl-CoA (n-C10:0CoA) + H2O → CoA + Decanoate (n-C10:0) + H+ in the cytosol. Fatty-acid-CoA thioesterase (decanoate) (EC 3.1.2.2), no gene assigned.
- Acyl carrier protein + ATP + Decanoate (n-C10:0) → AMP + Decanoyl-ACP (n-C10:0ACP) + Diphosphate in the cytosol. Acyl-[acyl-carrier-protein] synthetase  (n-C10:0) (EC 6.2.1.20), encoded by WP_005169287.1 or WP_005177734.1.
- Decanoyl-ACP (n-C10:0ACP) + H+ + Malonyl-[acyl-carrier protein] → 3-Oxododecanoyl-[acyl-carrier protein] + Acyl carrier protein + CO2 in the cytosol. 3-oxoacyl-[acyl-carrier-protein] synthase (n-C12:0) (EC 2.3.1.86), no gene assigned.
- 3-Oxododecanoyl-[acyl-carrier protein] + H+ + NADPH ⇌ (R)-3-Hydroxydodecanoyl-[acyl-carrier protein] + NADP+ in the cytosol. 3-oxoacyl-[acyl-carrier-protein] reductase (n-C12:0) (EC 2.3.1.86), encoded by WP_005168817.1 or WP_005169253.1 or WP_005175043.1 or WP_005175638.1 or WP_005176755.1 or WP_040517712.1.
- (R)-3-Hydroxydodecanoyl-[acyl-carrier protein] → H2O + Trans-Dodec-2-enoyl-[acyl-carrier protein] in the cytosol. 3-hydroxyacyl-[acyl-carrier-protein] dehydratase (n-C12:0) (EC 4.2.1.59), no gene assigned.
- H+ + NADH + Trans-Dodec-2-enoyl-[acyl-carrier protein] → Dodecanoyl-ACP (n-C12:0ACP) + NAD+ in the cytosol. Enoyl-[acyl-carrier-protein] reductase (NADH) (n-C12:0) (EC 2.3.1.-), encoded by WP_005169248.1.
- Acyl carrier protein + ATP + Tetradecanoate (n-C14:0) → AMP + Myristoyl-ACP (n-C14:0ACP) + Diphosphate in the cytosol. Acyl-[acyl-carrier-protein] synthetase (n-C14:0) (EC 6.2.1.20), encoded by WP_005169287.1 or WP_005177734.1.
- Acyl carrier protein + ATP + Tetradecenoate (n-C14:1) → AMP + Diphosphate + Cis-tetradec-7-enoyl-[acyl-carrier protein] (n-C14:1) in the cytosol. Acyl-[acyl-carrier-protein] synthetase  (n-C14:1) (EC 6.2.1.20), encoded by WP_005169287.1 or WP_005177734.1.
- Acyl carrier protein + ATP + Hexadecanoate (n-C16:0) → AMP + Palmitoyl-ACP (n-C16:0ACP) + Diphosphate in the cytosol. Acyl-[acyl-carrier-protein] synthetase  (n-C16:0) (EC 6.2.1.20), encoded by WP_005169287.1 or WP_005177734.1.
- Acyl carrier protein + ATP + Hexadecenoate (n-C16:1) → AMP + Cis-hexadec-9-enoyl-[acyl-carrier protein] (n-C16:1) + Diphosphate in the cytosol. Acyl-[acyl-carrier-protein] synthetase  (n-C16:1), encoded by WP_005169287.1 or WP_005177734.1.
- Acyl carrier protein + ATP + Octadecenoate (n-C18:1) → AMP + Cis-octadec-11-enoyl-[acyl-carrier protein] (n-C18:1) + Diphosphate in the cytosol. Acyl-[acyl-carrier-protein] synthetase  (n-C18:1), encoded by WP_005169287.1 or WP_005177734.1.
- Acyl carrier protein + ATP + Octadecanoate (n-C18:0) → AMP + Octadecanoyl-ACP (n-C18:0ACP) + Diphosphate in the cytosol. Acyl-[acyl-carrier-protein] synthetase  (n-C18:0) (EC 6.2.1.20), encoded by WP_005169287.1 or WP_005177734.1.
- Acyl carrier protein + ATP + Dodecanoate (n-C12:0) → AMP + Dodecanoyl-ACP (n-C12:0ACP) + Diphosphate in the cytosol. Acyl-[acyl-carrier-protein] synthetase  (n-C12:0) (EC 6.2.1.), encoded by WP_005169287.1 or WP_005177734.1.
- Acyl carrier protein + ATP + Octanoate (n-C8:0) → AMP + Octanoyl-ACP (n-C8:0ACP) + Diphosphate in the cytosol. Acyl-[acyl-carrier-protein] synthetase  (n-C8:0) (EC 6.2.1.), encoded by WP_005169287.1 or WP_005177734.1.
- H2O + Octanoyl-ACP (n-C8:0ACP) → Acyl carrier protein + H+ + Octanoate (n-C8:0) in the cytosol. Fatty-acyl-ACP hydrolase (EC 3.1.2.21), no gene assigned.
- ATP [cytosol] + CoA [cytosol] + Dodecanoate (n-C12:0) [periplasm] + H+ [periplasm] → AMP [cytosol] + Dodecanoyl-CoA (n-C12:0CoA) [cytosol] + H+ [cytosol] + Diphosphate [cytosol]. Fatty-acid-CoA ligase (dodecanoate transport via vectoral Co-A coupling), encoded by WP_005168989.1 or WP_005169376.1 or WP_005171941.1 or WP_005174548.1 or WP_005175062.1 or WP_005175102.1 or WP_005175707.1 or WP_040518864.1 or WP_085950611.1.
- Dodecanoyl-CoA (n-C12:0CoA) + H2O → CoA + Dodecanoate (n-C12:0) + H+ in the cytosol. Fatty-acid-CoA thioesterase (dodecanoate) (EC 3.1.2.2), no gene assigned.
- ATP [cytosol] + CoA [cytosol] + H+ [periplasm] + Tetradecanoate (n-C14:0) [periplasm] → AMP [cytosol] + H+ [cytosol] + Diphosphate [cytosol] + Tetradecanoyl-CoA (n-C14:0CoA) [cytosol]. Fatty-acid-CoA ligase (tetradecanoate transport via vectoral Co-A coupling), encoded by WP_005168989.1 or WP_005169376.1 or WP_005171941.1 or WP_005174548.1 or WP_005175062.1 or WP_005175102.1 or WP_005175707.1 or WP_040518864.1 or WP_085950611.1.
- H2O + Tetradecanoyl-CoA (n-C14:0CoA) → CoA + H+ + Tetradecanoate (n-C14:0) in the cytosol. Fatty-acid-CoA thioesterase (tetradecanoate) (EC 3.1.2.2), encoded by WP_005179166.1 or WP_052003905.1.
- ATP [cytosol] + CoA [cytosol] + H+ [periplasm] + Tetradecenoate (n-C14:1) [periplasm] → AMP [cytosol] + H+ [cytosol] + Diphosphate [cytosol] + Tetradecenoyl-CoA (n-C14:1CoA) [cytosol]. Fatty-acid-CoA ligase (tetradecenoate transport via vectoral Co-A coupling), encoded by WP_005168989.1 or WP_005171941.1 or WP_005174548.1 or WP_005175062.1 or WP_005175102.1 or WP_005175707.1 or WP_040518864.1.
- H2O + Tetradecenoyl-CoA (n-C14:1CoA) → CoA + H+ + Tetradecenoate (n-C14:1) in the cytosol. Fatty-acid-CoA thioesterase (tetradecenoate), no gene assigned.
- ATP [cytosol] + CoA [cytosol] + H+ [periplasm] + Hexadecanoate (n-C16:0) [periplasm] → AMP [cytosol] + H+ [cytosol] + Palmitoyl-CoA (n-C16:0CoA) [cytosol] + Diphosphate [cytosol]. Fatty-acid-CoA ligase (hexadecanoate transport via vectoral Co-A coupling), encoded by WP_005168989.1 or WP_005169376.1 or WP_005171941.1 or WP_005174548.1 or WP_005175062.1 or WP_005175102.1 or WP_005175707.1 or WP_040518864.1 or WP_085950611.1.
- H2O + Palmitoyl-CoA (n-C16:0CoA) → CoA + H+ + Hexadecanoate (n-C16:0) in the cytosol. Fatty-acid-CoA thioesterase (hexadecanoate) (EC 3.1.2.22), encoded by WP_005179166.1 or WP_052003905.1.
- ATP [cytosol] + CoA [cytosol] + H+ [periplasm] + Hexadecenoate (n-C16:1) [periplasm] → AMP [cytosol] + H+ [cytosol] + Hexadecenoyl-CoA (n-C16:1CoA) [cytosol] + Diphosphate [cytosol]. Fatty-acid-CoA ligase (hexadecenoate transport via vectoral Co-A coupling), encoded by WP_005168989.1 or WP_005171941.1 or WP_005174548.1 or WP_005175062.1 or WP_005175102.1 or WP_005175707.1 or WP_040518864.1.
- H2O + Hexadecenoyl-CoA (n-C16:1CoA) → CoA + H+ + Hexadecenoate (n-C16:1) in the cytosol. Fatty-acid-CoA thioesterase (hexadecenoate), encoded by WP_052003905.1.
- ATP [cytosol] + CoA [cytosol] + H+ [periplasm] + Octadecanoate (n-C18:0) [periplasm] → AMP [cytosol] + H+ [cytosol] + Diphosphate [cytosol] + Stearoyl-CoA (n-C18:0CoA) [cytosol]. Fatty-acid-CoA ligase (octadecanoate transport via vectoral Co-A coupling), encoded by WP_005168989.1 or WP_005171941.1 or WP_005174548.1 or WP_005175062.1 or WP_005175102.1 or WP_005175707.1 or WP_040518864.1.
- H2O + Stearoyl-CoA (n-C18:0CoA) → CoA + H+ + Octadecanoate (n-C18:0) in the cytosol. Fatty-acid-CoA thioesterase (octadecanoate) (EC 3.1.2.2), encoded by WP_005179166.1.
- ATP [cytosol] + CoA [cytosol] + H+ [periplasm] + Octadecenoate (n-C18:1) [periplasm] → AMP [cytosol] + H+ [cytosol] + Octadecenoyl-CoA (n-C18:1CoA) [cytosol] + Diphosphate [cytosol]. Fatty-acid-CoA ligase (octadecenoate transport via vectoral Co-A coupling), encoded by WP_005168989.1 or WP_005171941.1 or WP_005174548.1 or WP_005175062.1 or WP_005175102.1 or WP_005175707.1 or WP_040518864.1.
- H2O + Octadecenoyl-CoA (n-C18:1CoA) → CoA + H+ + Octadecenoate (n-C18:1) in the cytosol. Fatty-acid-CoA thioesterase (octadecenoate), no gene assigned.
- ATP [cytosol] + CoA [cytosol] + H+ [periplasm] + Hexanoate (n-C6:0) [periplasm] → AMP [cytosol] + H+ [cytosol] + Hexanoyl-CoA (n-C6:0CoA) [cytosol] + Diphosphate [cytosol]. Fatty-acid-CoA ligase (hexanoate transport via vectoral Co-A coupling), encoded by WP_005168989.1 or WP_005169376.1 or WP_005171941.1 or WP_005174548.1 or WP_005175062.1 or WP_005175102.1 or WP_005175707.1 or WP_040518864.1 or WP_085950611.1.
- ATP [cytosol] + CoA [cytosol] + H+ [periplasm] + Octanoate (n-C8:0) [periplasm] → AMP [cytosol] + H+ [cytosol] + Octanoyl-CoA (n-C8:0CoA) [cytosol] + Diphosphate [cytosol]. Fatty-acid-CoA ligase (octanoate transport via vectoral Co-A coupling), encoded by WP_005168989.1 or WP_005169376.1 or WP_005171941.1 or WP_005174548.1 or WP_005175062.1 or WP_005175102.1 or WP_005175707.1 or WP_040518864.1 or WP_085950611.1.
- H2O + Octanoyl-CoA (n-C8:0CoA) → CoA + H+ + Octanoate (n-C8:0) in the cytosol. Fatty-acid-CoA thioesterase (octanoate), no gene assigned.
- Acetyl-CoA + D-Glucosamine 1-phosphate → N-Acetyl-D-glucosamine 1-phosphate + CoA + H+ in the cytosol. Glucosamine-1-phosphate N-acetyltransferase (EC 2.3.1.157), encoded by WP_005175639.1.
- N-Acetyl-D-glucosamine 1-phosphate + H+ + UTP → Diphosphate + UDP-N-acetyl-D-glucosamine in the cytosol. UDP-N-acetylglucosamine diphosphorylase (EC 2.7.7.23), encoded by WP_005175639.1.
- Phosphoenolpyruvate + UDP-N-acetyl-D-glucosamine → Phosphate + UDP-N-acetyl-3-O-(1-carboxyvinyl)-D-glucosamine in the cytosol. UDP-N-acetylglucosamine 1-carboxyvinyltransferase (EC 2.5.1.7), encoded by WP_005179388.1.
- H+ + NADPH + UDP-N-acetyl-3-O-(1-carboxyvinyl)-D-glucosamine → NADP+ + UDP-N-acetylmuramate in the cytosol. UDP-N-acetylenolpyruvoylglucosamine reductase (EC 1.3.1.98), encoded by WP_040517936.1.
- L-Alanine + ATP + UDP-N-acetylmuramate → ADP + H+ + Phosphate + UDP-N-acetylmuramoyl-L-alanine in the cytosol. UDP-N-acetylmuramoyl-L-alanine synthetase (EC 6.3.2.8), encoded by WP_005174479.1 or WP_005176363.1.
- ATP + D-Glutamate + UDP-N-acetylmuramoyl-L-alanine → ADP + H+ + Phosphate + UDP-N-acetylmuramoyl-L-alanyl-D-glutamate in the cytosol. UDP-N-acetylmuramoyl-L-alanyl-D-glutamate synthetase (EC 6.3.2.9), encoded by WP_040518833.1.
- Meso-2,6-Diaminoheptanedioate + ATP + UDP-N-acetylmuramoyl-L-alanyl-D-glutamate → ADP + H+ + Phosphate + UDP-N-acetylmuramoyl-L-alanyl-D-gamma-glutamyl-meso-2,6-diaminopimelate in the cytosol. UDP-N-acetylmuramoyl-L-alanyl-D-glutamyl-meso-2,6-diaminopimelate synthetase (EC 6.3.2.13), encoded by WP_005171400.1 or WP_005176340.1.
- CTP + D-Glucose 1-phosphate + H+ ⇌ Diphosphate + CDP-glucose in the cytosol. Alpha-D-glucose cytidylyltransferase (EC 2.7.7.33), no gene assigned.
- CDP-glucose → H2O + CDP-4-dehydro-6-deoxy-D-glucose in the cytosol. CDP glucose 4 6 dehydratase (EC 4.2.1.45), no gene assigned.
- H+ + NADH + CDP-4-dehydro-6-deoxy-D-glucose → H2O + NAD+ + CDP-4-dehydro-3-6-dideoxy-D-glucose in the cytosol. CDP 4 dehydro 6 deoxyglucose reductase, no gene assigned.
- H+ + NADH + CDP-4-dehydro-3-6-dideoxy-D-glucose → NAD+ + CDP-abequose in the cytosol. CDP abequose synthase, no gene assigned.
- DTTP + D-Glucose 1-phosphate + H+ → DTDPglucose + Diphosphate in the cytosol. Glucose-1-phosphate thymidylyltransferase (EC 2.7.7.24), encoded by WP_005171775.1.
- DTDPglucose → DTDP-4-dehydro-6-deoxy-D-glucose + H2O in the cytosol. DTDPglucose 4,6-dehydratase (EC 4.2.1.46), encoded by WP_005170001.1 or WP_005171771.1 or WP_085950631.1.
- DTDP-4-dehydro-6-deoxy-D-glucose → DTDP-4-dehydro-6-deoxy-L-mannose in the cytosol. DTDP-4-dehydrorhamnose 3,5-epimerase (EC 5.1.3.13), encoded by WP_040517892.1.
- DTDP-4-dehydro-6-deoxy-L-mannose + H+ + NADPH → DTDP-L-rhamnose + NADP+ in the cytosol. DTDP-4-dehydrorhamnose reductase (EC 1.1.1.133), encoded by WP_005173915.1.
- D-Glucose 1-phosphate + H+ + UTP → Diphosphate + UDPglucose in the cytosol. UTP-glucose-1-phosphate uridylyltransferase (irreversible) (EC 2.7.7.9), encoded by WP_040518383.1.
- H2O + 2 NAD+ + UDPglucose → 3 H+ + 2 NADH + UDP-D-glucuronate in the cytosol. UDPglucose 6-dehydrogenase (EC 1.1.1.22), encoded by WP_040519041.1.
- D-Fructose 6-phosphate + L-Glutamine → D-Glucosamine 6-phosphate + L-Glutamate in the cytosol. Glutamine-fructose-6-phosphate transaminase (EC 2.6.1.16), encoded by WP_005175795.1 or WP_040518235.1.
- D-Glucosamine 1-phosphate ⇌ D-Glucosamine 6-phosphate in the cytosol. Phosphoglucosamine mutase (EC 5.4.2.10), no gene assigned.
- D-Glutamate ⇌ L-Glutamate in the cytosol. Glutamate racemase (EC 5.1.1.3), encoded by WP_005170995.1 or WP_040519081.1.
- GDP + H+ + D-Mannose 1-phosphate → GDP-D-mannose + Phosphate in the cytosol. Mannose-1-phosphate guanylyltransferase (GDP) (EC 2.7.7.22), encoded by WP_005173913.1.
- GDP-D-mannose + H2O → GDP + H+ + D-Mannose in the cytosol. GDP-mannose mannosyl hydrolase, no gene assigned.
- H2O + 1D-myo-Inositol 1-phosphate → Myo-Inositol + Phosphate in the cytosol. Myo-inositol 1-phosphatase (EC 3.1.3.25), encoded by WP_005173011.1 or WP_005179198.1.
- Acetyl-CoA + Undecaprenyl diphosphate galactose-rhamnose-mannose-abequose → CoA + Undecaprenyl diphosphate galactose-rhamnose-mannose-abequose-acetyl in the cytosol. O-antigen Acetyl-Transferase, no gene assigned.
- H2O + Undecaprenyl diphosphate → H+ + Phosphate + Undecaprenyl phosphate in the cytosol. Undecaprenyl-diphosphatase, encoded by WP_005173547.1 or WP_005176577.1 or WP_005177739.1.
- H2O + Undecaprenyl diphosphate → H+ + Phosphate + Undecaprenyl phosphate in the extracellular space. Undecaprenyl-diphosphatase (periplasm), encoded by WP_005176577.1.